Protein biosynthesis > ribosome biogenesis > large ribosomal subunit (LSU) > LSU processome > pre-60S ribosomal subunit nuclear assembly > regulatory GTPase (NOG1)
Malus domestica, MapMan bin assignment (PLAZA 5.0)

Identifier: 17.1.2.2.1.14
Parent bin: Protein biosynthesis > ribosome biogenesis > large ribosomal subunit (LSU) > LSU processome > pre-60S ribosomal subunit nuclear assembly

Genes assigned to this bin (3):
- MD11G1222700
- MD06G1031200
- MD16G1277600
